Nitrogen metabolism - Crocosphaera watsonii
KEGG pathway cwa00910
Organism: Crocosphaera watsonii (Prokaryotes > Bacteria > Cyanobacteriota > Crocosphaera)
Derived from the reference map by orthology, which does not show that the pathway is active here.
Class: Metabolism > Energy metabolism

[Assimilatory nitrate reduction, nitrate => ammonia (module M00531, complete in this genome)]
Step 1: Nitrate => Nitrite. Nitrite + H2O + 2 Oxidized ferredoxin <=> Nitrate + 2 Reduced ferredoxin (R00791, EC 1.7.7.2). Catalysed by ferredoxin-nitrate reductase: CwatDRAFT_3495.
Step 2: Nitrite => Ammonia. Ammonia + 2 H2O + 6 Oxidized ferredoxin <=> Nitrite + 6 Reduced ferredoxin + 6 H+ (R00790, EC 1.7.7.1). Catalysed by ferredoxin-nitrite reductase: CwatDRAFT_3683.

[Further reactions]
- Nitrogen => Ammonia. 16 ATP + Nitrogen + 8 Reduced ferredoxin + 8 H+ + 16 H2O <=> 16 Orthophosphate + 16 ADP + 8 Oxidized ferredoxin + 2 Ammonia + Hydrogen (R05185, EC 1.18.6.1). Catalysed by nitrogenase molybdenum-iron protein alpha chain: CwatDRAFT_3819; nitrogenase iron protein NifH: CwatDRAFT_3818; nitrogenase molybdenum-iron protein beta chain: CwatDRAFT_3820.
- Ammonia => L-Glutamine. ATP + L-Glutamate + Ammonia <=> ADP + Orthophosphate + L-Glutamine (R00253, EC 6.3.1.2). Catalysed by glutamine synthetase: CwatDRAFT_5271.
- L-Glutamine => L-Glutamate. 2 L-Glutamate + 2 Oxidized ferredoxin <=> L-Glutamine + 2-Oxoglutarate + 2 Reduced ferredoxin + 2 H+ (R00021, EC 1.4.7.1). Catalysed by glutamate synthase (ferredoxin): CwatDRAFT_5417.
- L-Glutamate <=> Ammonia. L-Glutamate + NADP+ + H2O <=> 2-Oxoglutarate + Ammonia + NADPH + H+ (R00248, EC 1.4.1.4). Catalysed by glutamate dehydrogenase (NADP+): CwatDRAFT_4713.
- CO2 => HCO3-. HCO3- + H+ <=> CO2 + H2O (R10092, EC 4.2.1.1). Catalysed by carbonic anhydrase: CwatDRAFT_3310.

[Other genes on the map]
- CwatDRAFT_3685: similar to Nitrate/nitrite transporter [K02575]

[Modules complete in this genome]
- Assimilatory nitrate reduction, nitrate => ammonia (M00531)
- Nitrogen fixation, nitrogen => ammonia (M00175)
